Pathway: Protein export - Aliiroseovarius crassostreae
KEGG pathway acro03060
Organism: Aliiroseovarius crassostreae (Prokaryotes > Bacteria > Alphaproteobacteria > Aliiroseovarius)
Projected from a reference pathway through KEGG orthologs, so not all of it need apply to this organism.
Class: Genetic Information Processing > Folding, sorting and degradation

## Genes
* secY (K3J57_01390): preprotein translocase subunit SecY [K03076]
* secE (K3J57_01180): preprotein translocase subunit SecE [K03073]
* secG (K3J57_08940): preprotein translocase subunit SecG [K03075]
* secD (K3J57_09435): protein translocase subunit SecD [K12257]
* yajC (K3J57_09440): preprotein translocase subunit YajC [K03210]
* yidC (K3J57_01515): membrane protein insertase YidC [K03217]
* secA (K3J57_13995): preprotein translocase subunit SecA [K03070; EC 7.4.2.8]
* secB (K3J57_13855): protein-export chaperone SecB [K03071]
* ffh (K3J57_03180): signal recognition particle protein [K03106; EC 3.6.5.4]
* ffs (K3J57_11570): signal recognition particle sRNA small type [K01983]
* ftsY (K3J57_10220): signal recognition particle-docking protein FtsY [K03110]
* K3J57_09470: twin-arginine translocase TatA/TatE family subunit [K03116]
* tatC (K3J57_09460): twin-arginine translocase subunit TatC [K03118]
* lepB (K3J57_01010): signal peptidase I [K03100; EC 3.4.21.89]
* lspA (K3J57_12360): signal peptidase II [K03101; EC 3.4.23.36]
